Organism: Actinoplanes xinjiangensis. Proteins placed by automatic annotation (unreviewed entries).

Sub-pathway: 2-amino-4-hydroxy-6-hydroxymethyl-7,8-dihydropteridine diphosphate from 7,8-dihydroneopterin triphosphate
Step 3 of 4: dihydroneopterin aldolase (EC 4.1.2.25). Genes: BC793_109190 (A0A316FCK4)
  7,8-dihydroneopterin = 6-hydroxymethyl-7,8-dihydropterin + glycolaldehyde [RHEA:10540]
Step 4 of 4: 2-amino-4-hydroxy-6-hydroxymethyldihydropteridine diphosphokinase (EC 2.7.6.3). Genes: BC793_109191 (A0A316FEY6)
  6-hydroxymethyl-7,8-dihydropterin + ATP = (7,8-dihydropterin-6-yl)methyl diphosphate + AMP + H(+) [RHEA:11412]

Sub-pathway: 5,6,7,8-tetrahydrofolate from 7,8-dihydrofolate
Step 1 of 1: dihydrofolate reductase (EC 1.5.1.3). Genes: BC793_10311 (A0A316FMK4)
  (6S)-5,6,7,8-tetrahydrofolate + NADP(+) = 7,8-dihydrofolate + NADPH + H(+) [RHEA:15009]

Not placed at a step:
Other members. Genes: BC793_11421 (A0A316FAC3)

Pathway: tetrahydrofolate biosynthesis (cofactor biosynthesis) in Actinoplanes xinjiangensis.
